A KEGG organism pathway
Organism: Companilactobacillus ginsenosidimutans (Prokaryotes > Bacteria > Bacilli > Companilactobacillus)
Projected from a reference pathway through KEGG orthologs, so not all of it need apply to this organism.

## Reactions
  2-Hydroxymuconate <=> gamma-Oxalocrotonate (R03966, EC 5.3.2.6). Catalysed by 4-oxalocrotonate tautomerase: ABM34_02880.
  2-Carboxy-2,5-dihydro-5-oxofuran-2-acetate <=> 2-Oxo-2,3-dihydrofuran-5-acetate. 2-Carboxy-2,5-dihydro-5-oxofuran-2-acetate <=> 2-Oxo-2,3-dihydrofuran-5-acetate + CO2 (R03470, EC 4.1.1.44). Catalysed by 4-carboxymuconolactone decarboxylase: ABM34_06940.
  Acetoacetyl-CoA => Acetyl-CoA. 2 Acetyl-CoA <=> CoA + Acetoacetyl-CoA (R00238, EC 2.3.1.9). Catalysed by acetyl-CoA C-acetyltransferase: ABM34_11670.

This pathway is Benzoate degradation - Companilactobacillus ginsenosidimutans.
KEGG pathway lgn00362
Class: Metabolism > Xenobiotics biodegradation and metabolism
